XMP biosynthesis via de novo pathway in Uria aalge

Class: Purine metabolism. Proteins placed by automatic annotation (unreviewed entries).

Sub-pathway: XMP from IMP
Step 1 of 1: IMP dehydrogenase (EC 1.1.1.205). Genes: Impdh2 (URIAAL_R04441, A0A7L3TNV2)
  IMP + NAD(+) + H2O = XMP + NADH + H(+) [RHEA:11708]
